A KEGG organism pathway
Organism: Rhodococcus oxybenzonivorans (Prokaryotes > Bacteria > Actinomycetota > Rhodococcus)
Derived from the reference map by orthology, which does not show that the pathway is active here.
Only part of this genome's gene assignments is listed here.

Reaction sequence 1:
Step 1: Pantothenate => D-4'-Phosphopantothenate. ATP + Pantothenate <=> ADP + D-4'-Phosphopantothenate (R03018, EC 2.7.1.33). Catalysed by type I pantothenate kinase: CBI38_22030; type III pantothenate kinase: CBI38_03650.
Step 2: D-4'-Phosphopantothenate => (R)-4'-Phosphopantothenoyl-L-cysteine. CTP + D-4'-Phosphopantothenate + L-Cysteine <=> CMP + Diphosphate + (R)-4'-Phosphopantothenoyl-L-cysteine (R04231, EC 6.3.2.5). Catalysed by phosphopantothenoylcysteine decarboxylase / phosphopantothenate---cysteine ligase: CBI38_15950.
Step 3: (R)-4'-Phosphopantothenoyl-L-cysteine => Pantetheine 4'-phosphate. (R)-4'-Phosphopantothenoyl-L-cysteine <=> Pantetheine 4'-phosphate + CO2 (R03269, EC 4.1.1.36). Catalysed by phosphopantothenoylcysteine decarboxylase / phosphopantothenate---cysteine ligase: CBI38_15950.
Step 4: Pantetheine 4'-phosphate <=> Dephospho-CoA. ATP + Pantetheine 4'-phosphate <=> Diphosphate + Dephospho-CoA (R03035, EC 2.7.7.3). Catalysed by pantetheine-phosphate adenylyltransferase: CBI38_18185.
Step 5: Dephospho-CoA => CoA. ATP + Dephospho-CoA <=> ADP + CoA (R00130, EC 2.7.1.24). Catalysed by dephospho-CoA kinase: CBI38_12980.

Reaction sequence 2 (genes listed for only part of it):
Step 1: L-Valine <=> 3-Methyl-2-oxobutanoic acid. L-Valine + 2-Oxoglutarate <=> 3-Methyl-2-oxobutanoic acid + L-Glutamate (R01214, EC 2.6.1.42). Catalysed by branched-chain amino acid aminotransferase: CBI38_09240, CBI38_09955, CBI38_12135.
Step 2: 3-Methyl-2-oxobutanoic acid => 2-Dehydropantoate. 5,10-Methylenetetrahydrofolate + 3-Methyl-2-oxobutanoic acid + H2O <=> Tetrahydrofolate + 2-Dehydropantoate (R01226, EC 2.1.2.11). Catalysed by 3-methyl-2-oxobutanoate hydroxymethyltransferase: CBI38_12025.
Step 3: 2-Dehydropantoate <=> (R)-Pantoate. Reaction R02472.
Step 4: New starting compound: L-Aspartate => beta-Alanine. L-Aspartate <=> beta-Alanine + CO2 (R00489, EC 4.1.1.11). Catalysed by aspartate 1-decarboxylase: CBI38_03645.
Step 5: (R)-Pantoate + beta-Alanine => Pantothenate. ATP + (R)-Pantoate + beta-Alanine <=> AMP + Diphosphate + Pantothenate (R02473, EC 6.3.2.1). Catalysed by pantoate--beta-alanine ligase: CBI38_03640.

Further reactions:
* 3-Aminopropanal => beta-Alanine. 3-Aminopropanal + NAD+ + H2O <=> beta-Alanine + NADH + H+ (R00904, EC 1.2.1.3). Catalysed by aldehyde dehydrogenase (NAD+): CBI38_01050, CBI38_04880, CBI38_05425, CBI38_05490, CBI38_05600, CBI38_09085, CBI38_16315, CBI38_16405, CBI38_16550, CBI38_16585, CBI38_25405, CBI38_25695, CBI38_26420, CBI38_28160, CBI38_32210, CBI38_37030.
* Pantetheine 4'-phosphate <=> Dephospho-CoA. Dephospho-CoA + H2O <=> Pantetheine 4'-phosphate + AMP (R03036, EC 3.6.1.9). Catalysed by nucleoside triphosphate diphosphatase: CBI38_22210.
* CoA + Apo-[acyl-carrier protein] => Acyl-carrier protein + Adenosine 3',5'-bisphosphate. CoA + Apo-[acyl-carrier protein] <=> Adenosine 3',5'-bisphosphate + Acyl-carrier protein (R01625, EC 2.7.8.7). Catalysed by holo-[acyl-carrier protein] synthase: CBI38_10850; enterobactin synthetase component D / holo-[acyl-carrier protein] synthase: CBI38_17665.
* Acyl-carrier protein => Pantetheine 4'-phosphate + Apo-[acyl-carrier protein]. Acyl-carrier protein + H2O <=> Pantetheine 4'-phosphate + Apo-[acyl-carrier protein] (R01623, EC 3.1.4.14). Catalysed by [acyl-carrier-protein] phosphodiesterase: CBI38_17670.
* Pyruvate => (S)-2-Acetolactate. (S)-2-Acetolactate + CO2 <=> 2 Pyruvate (R00226, EC 2.2.1.6). Catalysed by acetolactate synthase I/II/III large subunit: CBI38_01125, CBI38_01735, CBI38_18345, CBI38_36035; acetolactate synthase I/III small subunit: CBI38_18340.
* (S)-2-Acetolactate => (R)-2,3-Dihydroxy-3-methylbutanoate. (R)-2,3-Dihydroxy-3-methylbutanoate + NADP+ <=> (S)-2-Acetolactate + NADPH + H+ (R04439, EC 1.1.1.86). Catalysed by ketol-acid reductoisomerase: CBI38_18335.
* (R)-2,3-Dihydroxy-3-methylbutanoate => 3-Methyl-2-oxobutanoic acid. (R)-2,3-Dihydroxy-3-methylbutanoate <=> 3-Methyl-2-oxobutanoic acid + H2O (R04441, EC 4.2.1.9). Catalysed by dihydroxy-acid dehydratase: CBI38_18355, CBI38_26055.
* 3-Ureidopropionate => beta-Alanine. 3-Ureidopropionate + H2O <=> beta-Alanine + CO2 + Ammonia (R00905, EC 3.5.1.6). Catalysed by beta-ureidopropionase / N-carbamoyl-L-amino-acid hydrolase: CBI38_08825.
* Pantetheine => Pantetheine 4'-phosphate. ATP + Pantetheine <=> ADP + Pantetheine 4'-phosphate (R02971, EC 2.7.1.33). Catalysed by type I pantothenate kinase: CBI38_22030; type III pantothenate kinase: CBI38_03650.
* N-((R)-Pantothenoyl)-L-cysteine => (R)-4'-Phosphopantothenoyl-L-cysteine. ATP + N-((R)-Pantothenoyl)-L-cysteine <=> ADP + (R)-4'-Phosphopantothenoyl-L-cysteine (R04391, EC 2.7.1.33). Catalysed by type I pantothenate kinase: CBI38_22030; type III pantothenate kinase: CBI38_03650.

This pathway is Pantothenate and CoA biosynthesis - Rhodococcus oxybenzonivorans.
KEGG pathway roz00770
Class: Metabolism > Metabolism of cofactors and vitamins

Modules complete in this genome:
* Valine/isoleucine biosynthesis, pyruvate => valine / 2-oxobutanoate => isoleucine (M00019)
* Coenzyme A biosynthesis, pantothenate => CoA (M00120)
